MapMan bin: Photosynthesis > photophosphorylation > cytochrome b6/f complex > assembly > CCS cytochrome f/c6 maturation system (system II) > assembly factor (CcsA)
Species: Populus trichocarpa
Database: MapMan bin assignment (PLAZA 5.0)
Identifier: 1.1.2.9.2.1
Parent bin: Photosynthesis > photophosphorylation > cytochrome b6/f complex > assembly > CCS cytochrome f/c6 maturation system (system II)

Genes assigned to this bin (1):
- Potri.001G342966
